Organism: Acetobacter lovaniensis. Proteins placed by automatic annotation (unreviewed entries).

Other members. Genes: lspA (HNR55_000507, A0A841QC21)

Pathway: lipoprotein biosynthesis (signal peptide cleavage) (protein modification) in Acetobacter lovaniensis.
